Organism: Triticum turgidum
Source: MapMan bin assignment (PLAZA 5.0)

Genes assigned to this bin (2):
- TRITD3Av1G167140
- TRITD3Bv1G145430

MapMan bin: Nucleotide metabolism > pyrimidines > catabolism > cytidine deaminase
Identifier: 6.2.4.2
Parent bin: Nucleotide metabolism > pyrimidines > catabolism
